# Ether lipid metabolism - Montipora foliosa
KEGG pathway mfoo00565
Organism: Montipora foliosa (Eukaryotes > Animals > other Eumetazoa > Cnidarians)
Projected from a reference pathway through KEGG orthologs, so not all of it need apply to this organism.
Only part of this genome's gene assignments is listed here.
Class: Metabolism > Lipid metabolism

Sulfoglycolipids biosynthesis, ceramide/1-alkyl-2-acylglycerol => sulfatide/seminolipid (module M00067, complete in this genome):
1. N-Acylsphingosine => Galactosylceramide. UDP-alpha-D-galactose + N-Acylsphingosine <=> UDP + Galactosylceramide (R01500, EC 2.4.1.47). Catalysed by ceramide galactosyltransferase: 138005666.
2. Galactosylceramide => Sulfatide. 3'-Phosphoadenylyl sulfate + Galactosylceramide <=> Adenosine 3',5'-bisphosphate + Sulfatide (R04017, EC 2.8.2.11). Catalysed by galactosylceramide sulfotransferase: 137974689, 137997285.
3. New starting compound: 1-Alkyl-2-acylglycerol => Galactosyl-1-alkyl-2-acylglycerol. 1-Alkyl-2-acylglycerol + UDP-alpha-D-galactose <=> Galactosyl-1-alkyl-2-acylglycerol + UDP (R10804, EC 2.4.1.47). Catalysed by ceramide galactosyltransferase: 138005666.
4. Galactosyl-1-alkyl-2-acylglycerol => Seminolipid. 3'-Phosphoadenylyl sulfate + Galactosyl-1-alkyl-2-acylglycerol <=> Adenosine 3',5'-bisphosphate + Seminolipid (R10805, EC 2.8.2.11). Catalysed by galactosylceramide sulfotransferase: 137974689, 137997285.

Further reactions:
  1-(1-Alkenyl)-sn-glycero-3-phosphocholine => sn-Glycero-3-phosphocholine. 1-(1-Alkenyl)-sn-glycero-3-phosphocholine + H2O <=> Aldehyde + sn-Glycero-3-phosphocholine (R02745, EC 3.3.2.2). Catalysed by alkenylglycerophosphocholine hydrolase: 137969389.
  sn-Glycero-3-phosphoethanolamine => 1-(1-Alkenyl)-sn-glycero-3-phosphoethanolamine. 1-(1-Alkenyl)-sn-glycero-3-phosphoethanolamine + H2O <=> Aldehyde + sn-Glycero-3-phosphoethanolamine (R03415, EC 3.3.2.2). Catalysed by alkenylglycerophosphocholine hydrolase: 137969389.
  O-1-Alk-1-enyl-2-acyl-sn-glycero-3-phosphoethanolamine => 1-(1-Alkenyl)-sn-glycero-3-phosphoethanolamine. O-1-Alk-1-enyl-2-acyl-sn-glycero-3-phosphoethanolamine + H2O <=> 1-(1-Alkenyl)-sn-glycero-3-phosphoethanolamine + Carboxylate (R07379, EC 3.1.1.4). Catalysed by secretory phospholipase A2: 137983496, 138006295, 138006296, 138006297; phospholipase B1, membrane-associated: 137979341; cytosolic phospholipase A2: 137971195.
  1-(1-Alkenyl)-sn-glycero-3-phosphoethanolamine => 1-(1-Alkenyl)-sn-glycero-3-phosphate. 1-(1-Alkenyl)-sn-glycero-3-phosphoethanolamine + H2O <=> 1-(1-Alkenyl)-sn-glycero-3-phosphate + Ethanolamine (R07388, EC 3.1.4.39). Catalysed by lysophospholipase D: 137976062.
  O-1-Alk-1-enyl-2-acyl-sn-glycero-3-phosphoethanolamine <=> 1-Alkenyl-2-acylglycerol. O-1-Alk-1-enyl-2-acyl-sn-glycero-3-phosphoethanolamine + CMP <=> 1-Alkenyl-2-acylglycerol + CDP-ethanolamine (R07384, EC 2.7.8.1). Catalysed by ethanolaminephosphotransferase: 137976107; choline/ethanolamine phosphotransferase: 137970333.
  O-1-Alk-1-enyl-2-acyl-sn-glycero-3-phosphoethanolamine => 2-Acyl-1-(1-alkenyl)-sn-glycero-3-phosphate. O-1-Alk-1-enyl-2-acyl-sn-glycero-3-phosphoethanolamine + H2O <=> 2-Acyl-1-(1-alkenyl)-sn-glycero-3-phosphate + Ethanolamine (R07385, EC 3.1.4.4). Catalysed by phospholipase D1/2: 137976575, 137994938, 138007537; phospholipase D3/4: 137972984.
  1-Alkyl-2-acetyl-sn-glycerol => 2-Acetyl-1-alkyl-sn-glycero-3-phosphocholine. CDP-choline + 1-Alkyl-2-acetyl-sn-glycerol <=> CMP + 2-Acetyl-1-alkyl-sn-glycero-3-phosphocholine (R04321, EC 2.7.8.2). Catalysed by choline/ethanolamine phosphotransferase: 137970333.
  2-Acetyl-1-alkyl-sn-glycero-3-phosphocholine => 1-Organyl-2-lyso-sn-glycero-3-phosphocholine. 2-Acetyl-1-alkyl-sn-glycero-3-phosphocholine + H2O <=> 1-Organyl-2-lyso-sn-glycero-3-phosphocholine + Acetate (R04452, EC 3.1.1.47). Catalysed by platelet-activating factor acetylhydrolase: 138004256; platelet-activating factor acetylhydrolase IB subunit alpha: 137977615; platelet-activating factor acetylhydrolase IB subunit beta/gamma: 137983948.
  1-Radyl-2-acyl-sn-glycero-3-phosphocholine => 1-Organyl-2-lyso-sn-glycero-3-phosphocholine. 1-Radyl-2-acyl-sn-glycero-3-phosphocholine + H2O <=> 1-Organyl-2-lyso-sn-glycero-3-phosphocholine + Carboxylate (R07387, EC 3.1.1.4). Catalysed by secretory phospholipase A2: 137983496, 138006295, 138006296, 138006297; phospholipase B1, membrane-associated: 137979341; cytosolic phospholipase A2: 137971195.
  2-Acyl-1-alkyl-sn-glycero-3-phosphate => 1-Alkyl-2-acylglycerol. 2-Acyl-1-alkyl-sn-glycero-3-phosphate + H2O <=> 1-Alkyl-2-acylglycerol + Orthophosphate (R04162, EC 3.1.3.4). Catalysed by phospholipid phosphatase: 137973110, 137973114, 137973469.
  1-Alkyl-2-acylglycerol => 1-Alkyl-2-acylglycerophosphoethanolamine. CDP-ethanolamine + 1-Alkyl-2-acylglycerol <=> CMP + 1-Alkyl-2-acylglycerophosphoethanolamine (R06364, EC 2.7.8.1). Catalysed by ethanolaminephosphotransferase: 137976107; choline/ethanolamine phosphotransferase: 137970333.
  1-Alkyl-2-acylglycerol => 1-Radyl-2-acyl-sn-glycero-3-phosphocholine. 1-Alkyl-2-acylglycerol + CDP-choline <=> 1-Radyl-2-acyl-sn-glycero-3-phosphocholine + CMP (R07389, EC 2.7.8.2). Catalysed by choline/ethanolamine phosphotransferase: 137970333.

Modules complete in this genome:
  Sulfoglycolipids biosynthesis, ceramide/1-alkyl-2-acylglycerol => sulfatide/seminolipid (M00067)
